DUMP biosynthesis in Rickettsiella grylli

Class: Pyrimidine metabolism. Proteins placed by automatic annotation (unreviewed entries).

Sub-pathway: dUMP from dCTP (dUTP route)
Step 1 of 2: dCTP deaminase (EC 3.5.4.13). Genes: dcd (RICGR_0057, A8PKW0)
  dCTP + H2O + H(+) = dUTP + NH4(+) [RHEA:22680]
Step 2 of 2: dUTP diphosphatase (EC 3.6.1.23). Genes: dut (RICGR_0979, A8PND9)
  dUTP + H2O = dUMP + diphosphate + H(+) [RHEA:10248]
